Taurine biosynthesis in Latimeria chalumnae

Class: Organosulfur biosynthesis. Proteins placed by automatic annotation (unreviewed entries).

Sub-pathway: hypotaurine from L-cysteine
Step 1 of 2: cysteine dioxygenase (EC 1.13.11.20). Genes: CDO1 (H3B200)
  L-cysteine + O2 = 3-sulfino-L-alanine + H(+) [RHEA:20441]
